# Photosynthesis > photophosphorylation > ATP synthase complex > assembly

Organism: Chara braunii
Source: MapMan bin assignment (PLAZA 5.0)

Photosynthesis > photophosphorylation > ATP synthase complex > assembly > assembly factor (BFA3) (1):
CBR_g49480

Identifier: 1.1.9.3
Parent bin: Photosynthesis > photophosphorylation > ATP synthase complex
Child terms with annotated genes: Photosynthesis > photophosphorylation > ATP synthase complex > assembly > assembly factor (BFA3) (1)
